MapMan bin: Secondary metabolism > terpenoids > carotenoid biosynthesis > carotenes > lycopene beta cyclase (LCY-b)
Species: Tarenaya hassleriana
Database: MapMan bin assignment (PLAZA 5.0)
Identifier: 9.1.6.1.6
Parent bin: Secondary metabolism > terpenoids > carotenoid biosynthesis > carotenes

Genes assigned to this bin (2):
- THA.LOC104826887
- THA.LOC104823211
